# Nicotinate and nicotinamide metabolism - Methanocaldococcus jannaschii
KEGG pathway mja00760
Organism: Methanocaldococcus jannaschii (Prokaryotes > Archaea > Methanobacteriota > Methanocaldococcus)
The steps and any description are KEGG's general ones. This genome's genes are matched to them by orthology.
Class: Metabolism > Metabolism of cofactors and vitamins

NAD biosynthesis, aspartate => quinolinate => NAD (module M00115, partly present):
1. L-Aspartate => Iminoaspartate. L-Aspartate + NAD+ <=> Iminoaspartate + NADH + H+ (R07410, EC 1.4.1.21). Catalysed by aspartate dehydrogenase: MJ_0915. Alternatively: L-Aspartate + NADP+ <=> Iminoaspartate + NADPH + H+ (R07407, EC 1.4.1.21). Catalysed by aspartate dehydrogenase: MJ_0915.
2. Iminoaspartate => Quinolinate. Quinolinate + 2 H2O + Orthophosphate <=> Iminoaspartate + Glycerone phosphate (R04292, EC 2.5.1.72). Catalysed by quinolinate synthase: MJ_0407.
3. Quinolinate => Nicotinate D-ribonucleotide. Nicotinate D-ribonucleotide + Diphosphate + CO2 <=> Quinolinate + 5-Phospho-alpha-D-ribose 1-diphosphate (R03348, EC 2.4.2.19). Catalysed by nicotinate-nucleotide pyrophosphorylase (carboxylating): MJ_0493.
4. Nicotinate D-ribonucleotide <=> Deamino-NAD+. ATP + Nicotinate D-ribonucleotide <=> Diphosphate + Deamino-NAD+ (R03005, EC 2.7.7.1). Catalysed by nicotinamide-nucleotide adenylyltransferase: MJ_0541.
5. Deamino-NAD+ => NAD+. ATP + Deamino-NAD+ + Ammonia <=> AMP + Diphosphate + NAD+ (R00189, EC 6.3.1.5). Catalysed by NAD+ synthase: MJ_1352.

Further reactions:
  Nicotinate D-ribonucleotide => Nicotinate D-ribonucleoside. Nicotinate D-ribonucleotide + H2O <=> Nicotinate D-ribonucleoside + Orthophosphate (R03346, EC 3.1.3.5). Catalysed by 5'/3'-nucleotidase: MJ_0559.
  Nicotinamide D-ribonucleotide <=> NAD+. ATP + Nicotinamide D-ribonucleotide <=> Diphosphate + NAD+ (R00137, EC 2.7.7.1). Catalysed by nicotinamide-nucleotide adenylyltransferase: MJ_0541.
  NAD+ => NADP+. ATP + NAD+ <=> ADP + NADP+ (R00104, EC 2.7.1.23). Catalysed by NAD+ kinase: MJ_0917.
  Nicotinamide D-ribonucleotide => Nicotinamide-beta-riboside. Nicotinamide D-ribonucleotide + H2O <=> Nicotinamide-beta-riboside + Orthophosphate (R02323, EC 3.1.3.5). Catalysed by 5'/3'-nucleotidase: MJ_0559.
